Ascorbate and aldarate metabolism - Paenibacillus sonchi
KEGG pathway pson00053
Organism: Paenibacillus sonchi (Prokaryotes > Bacteria > Bacilli > Paenibacillus)
Genes are placed on KEGG's reference pathway by orthology. The organism may not use every step.
Class: Metabolism > Carbohydrate metabolism

UDP-GlcA/GalA biosynthesis, UDP-Glc => UDP-GlcA => UDP-GalA (module M00999, complete in this genome)
1) UDP-glucose => UDP-glucuronate. UDP-glucose + H2O + 2 NAD+ <=> UDP-glucuronate + 2 NADH + 2 H+ (R00286, EC 1.1.1.22). Catalysed by UDPglucose 6-dehydrogenase: JI735_14135.
2) UDP-glucuronate <=> UDP-D-galacturonate (R01385, EC 5.1.3.6). Catalysed by UDP-glucuronate 4-epimerase: JI735_09975.

Further reactions
- L-Ribulose 5-phosphate <=> D-Xylulose 5-phosphate (R05850, EC 5.1.3.4). Catalysed by L-ribulose-5-phosphate 4-epimerase: JI735_08200.
- D-Glucuronolactone <=> D-Glucarate. D-Glucuronolactone + NAD+ + 2 H2O <=> D-Glucarate + NADH + H+ (R02957, EC 1.2.1.3). Catalysed by aldehyde dehydrogenase (NAD+): JI735_07105.
- 2,5-Dioxopentanoate <=> 2-Oxoglutarate. 2,5-Dioxopentanoate + NADP+ + H2O <=> 2-Oxoglutarate + NADPH + H+ (R00264, EC 1.2.1.3). Catalysed by aldehyde dehydrogenase (NAD+): JI735_07105.
- D-Galacturonate => D-Galactaro-1,5-lactone. D-Galacturonate + NAD+ <=> D-Galactaro-1,5-lactone + NADH + H+ (R10841, EC 1.1.1.203). Catalysed by uronate dehydrogenase: JI735_17385.

Modules complete in this genome
- UDP-GlcA/GalA biosynthesis, UDP-Glc => UDP-GlcA => UDP-GalA (M00999)
